Ligand: GIP
Organism: Sus scrofa
Protein name: Gastric inhibitory polypeptide

Receptors in cell-cell communication lists:
GIPR: listed by ConnectomeDB2025; inferred from the human pair; PMID 12627975, 17715056, 7589426, 8795084